Organism: Nocardioides kongjuensis. Proteins placed by automatic annotation (unreviewed entries).

Sub-pathway: L-alanine and anthranilate from L-kynurenine
Step 1 of 1: kynureninase (EC 3.7.1.3). Genes: kynU (BJ958_003183, A0A852REE4)
  L-kynurenine + H2O = anthranilate + L-alanine + H(+) [RHEA:16813]
  3-hydroxy-L-kynurenine + H2O = 3-hydroxyanthranilate + L-alanine + H(+) [RHEA:25143]

Pathway: L-kynurenine degradation (amino-acid degradation) in Nocardioides kongjuensis.
